7,8-dihydroneopterin triphosphate biosynthesis in Undibacterium pigrum

Class: Cofactor biosynthesis. Proteins placed by automatic annotation (unreviewed entries).

Sub-pathway: 7,8-dihydroneopterin triphosphate from GTP
Step 1 of 1: GTP cyclohydrolase I (EC 3.5.4.16). Genes: DFR42_10627 (A0A318J668)
  GTP + H2O = 7,8-dihydroneopterin 3'-triphosphate + formate + H(+) [RHEA:17473]
